Phosphatidylinositol signaling system - Daphnia magna (water flea)
KEGG pathway dmk04070
Organism: Daphnia magna (water flea) (Eukaryotes > Animals > other Arthropods > Crustaceans)
The steps and any description are KEGG's general ones. This genome's genes are matched to them by orthology.
Class: Environmental Information Processing > Signal transduction

[Reactions]
- 1D-myo-Inositol 3-phosphate => myo-Inositol. 1D-myo-Inositol 3-phosphate + H2O <=> myo-Inositol + Orthophosphate (R01187, EC 3.1.3.25). Catalysed by myo-inositol-1(or 4)-monophosphatase: 116916754.
- myo-Inositol + CDP-diacylglycerol => 1-Phosphatidyl-D-myo-inositol. CDP-diacylglycerol + myo-Inositol <=> CMP + 1-Phosphatidyl-D-myo-inositol (R01802, EC 2.7.8.11). Catalysed by CDP-diacylglycerol--inositol 3-phosphatidyltransferase: Pis (116926217).
- 1-Phosphatidyl-D-myo-inositol => 1,2-Diacyl-sn-glycerol + Inositol 1-phosphate. 1-Phosphatidyl-D-myo-inositol + H2O <=> Inositol 1-phosphate + 1,2-Diacyl-sn-glycerol (R03332, EC 3.1.4.11). Catalysed by phosphatidylinositol phospholipase C, gamma-1: 116922163, 116931053, 123475793; phosphatidylinositol phospholipase C, delta: 116924765, 116929010, 123473652; phosphatidylinositol phospholipase C, beta: norpA (116916066), Plc21C (116917158); phosphatidylinositol phospholipase C, epsilon: 116915328.
- Inositol 1-phosphate => myo-Inositol. Inositol 1-phosphate + H2O <=> myo-Inositol + Orthophosphate (R01185, EC 3.1.3.25). Catalysed by myo-inositol-1(or 4)-monophosphatase: 116916754.
- 1,2-Diacyl-sn-glycerol => Phosphatidate. ATP + 1,2-Diacyl-sn-glycerol <=> ADP + Phosphatidate (R02240, EC 2.7.1.107). Catalysed by diacylglycerol kinase (ATP): 116921247, Dgk (116922611), 116930207, Dgkepsilon (116932011), 116935926, 116936210, 123469417.
- Phosphatidate => CDP-diacylglycerol. CTP + Phosphatidate <=> Diphosphate + CDP-diacylglycerol (R01799, EC 2.7.7.41). Catalysed by phosphatidate cytidylyltransferase: Cds (116935316).
- 1-Phosphatidyl-D-myo-inositol => 1-Phosphatidyl-1D-myo-inositol 4-phosphate. ATP + 1-Phosphatidyl-D-myo-inositol <=> ADP + 1-Phosphatidyl-1D-myo-inositol 4-phosphate (R03361, EC 2.7.1.67). Catalysed by phosphatidylinositol 4-kinase A: Pi4KIIIalpha (116931815); phosphatidylinositol 4-kinase type 2: Pi4KIIalpha (116926240); phosphatidylinositol 4-kinase B: fwd (116929681).
- 1-Phosphatidyl-1D-myo-inositol 4-phosphate => 1-Phosphatidyl-D-myo-inositol 4,5-bisphosphate. ATP + 1-Phosphatidyl-1D-myo-inositol 4-phosphate <=> ADP + 1-Phosphatidyl-D-myo-inositol 4,5-bisphosphate (R03469, EC 2.7.1.68). Catalysed by 1-phosphatidylinositol-4-phosphate 5-kinase: 116925545, 116925856.
- 1-Phosphatidyl-D-myo-inositol 4,5-bisphosphate => D-myo-Inositol 1,4,5-trisphosphate + 1,2-Diacyl-sn-glycerol. 1-Phosphatidyl-D-myo-inositol 4,5-bisphosphate + H2O <=> D-myo-Inositol 1,4,5-trisphosphate + 1,2-Diacyl-sn-glycerol (R03435, EC 3.1.4.11). Catalysed by phosphatidylinositol phospholipase C, gamma-1: 116922163, 116931053, 123475793; phosphatidylinositol phospholipase C, delta: 116924765, 116929010, 123473652; phosphatidylinositol phospholipase C, beta: norpA, Plc21C; phosphatidylinositol phospholipase C, epsilon: 116915328.
- myo-Inositol 4-phosphate => myo-Inositol. myo-Inositol 4-phosphate + H2O <=> myo-Inositol + Orthophosphate (R01186, EC 3.1.3.25). Catalysed by myo-inositol-1(or 4)-monophosphatase: 116916754.
- D-myo-Inositol 1,4,5-trisphosphate => 1D-myo-Inositol 1,3,4,5-tetrakisphosphate. ATP + D-myo-Inositol 1,4,5-trisphosphate <=> ADP + 1D-myo-Inositol 1,3,4,5-tetrakisphosphate (R03433, EC 2.7.1.127). Catalysed by 1D-myo-inositol-triphosphate 3-kinase: IP3K2 (116917585), IP3K1 (116930517).
- 1D-myo-Inositol 1,3,4-trisphosphate => 1D-myo-Inositol 1,3,4,6-tetrakisphosphate. ATP + 1D-myo-Inositol 1,3,4-trisphosphate <=> ADP + 1D-myo-Inositol 1,3,4,6-tetrakisphosphate (R03429, EC 2.7.1.159). Catalysed by inositol-1,3,4-trisphosphate 5/6-kinase / inositol-tetrakisphosphate 1-kinase: 116930195.
- 1D-myo-Inositol 1,3,4,6-tetrakisphosphate => 1D-myo-Inositol 1,3,4,5,6-pentakisphosphate. ATP + 1D-myo-Inositol 1,3,4,6-tetrakisphosphate <=> ADP + 1D-myo-Inositol 1,3,4,5,6-pentakisphosphate (R03478, EC 2.7.1.140). Catalysed by inositol-polyphosphate multikinase: 116936222.
- 1D-myo-Inositol 1,3,4,5,6-pentakisphosphate => Phytic acid. Phytic acid + ADP <=> 1D-myo-Inositol 1,3,4,5,6-pentakisphosphate + ATP (R05202, EC 2.7.1.158). Catalysed by inositol-pentakisphosphate 2-kinase: Ipk1 (116930959).
- Phytic acid => 1-Diphosinositol pentakisphosphate. ATP + Phytic acid <=> ADP + 1-Diphosinositol pentakisphosphate (R05799, EC 2.7.4.24). Catalysed by inositol-hexakisphosphate/diphosphoinositol-pentakisphosphate 1-kinase: l(1)G0196 (116927963).
- 1-Diphosinositol pentakisphosphate => 1D-myo-Inositol 1,5-bis(diphosphate) 2,3,4,6-tetrakisphosphate. ATP + 1-Diphosinositol pentakisphosphate <=> ADP + 1D-myo-Inositol 1,5-bis(diphosphate) 2,3,4,6-tetrakisphosphate (R10548, EC 2.7.4.21). Catalysed by inositol-hexakisphosphate 5-kinase: 116919000, 116932567, 116932570, 116932574.
- Phytic acid => 5-PP-InsP5. ATP + Phytic acid <=> ADP + 5-PP-InsP5 (R09087, EC 2.7.4.21). Catalysed by inositol-hexakisphosphate 5-kinase: 116919000, 116932567, 116932570, 116932574.
- 5-PP-InsP5 => 1D-myo-Inositol 1,5-bis(diphosphate) 2,3,4,6-tetrakisphosphate. ATP + 5-PP-InsP5 <=> ADP + 1D-myo-Inositol 1,5-bis(diphosphate) 2,3,4,6-tetrakisphosphate (R08964, EC 2.7.4.24). Catalysed by inositol-hexakisphosphate/diphosphoinositol-pentakisphosphate 1-kinase: l(1)G0196.
- 1D-myo-Inositol 1,3,4,5-tetrakisphosphate => 1D-myo-Inositol 1,3,4,5,6-pentakisphosphate. ATP + 1D-myo-Inositol 1,3,4,5-tetrakisphosphate <=> ADP + 1D-myo-Inositol 1,3,4,5,6-pentakisphosphate (R10953, EC 2.7.1.151). Catalysed by inositol-polyphosphate multikinase: 116936222.
- D-myo-Inositol 1,4,5-trisphosphate => 1D-myo-Inositol 1,4,5,6-tetrakisphosphate. ATP + D-myo-Inositol 1,4,5-trisphosphate <=> ADP + 1D-myo-Inositol 1,4,5,6-tetrakisphosphate (R05800, EC 2.7.1.151). Catalysed by inositol-polyphosphate multikinase: 116936222.
- 1D-myo-Inositol 1,4,5,6-tetrakisphosphate => 1D-myo-Inositol 1,3,4,5,6-pentakisphosphate. ATP + 1D-myo-Inositol 1,4,5,6-tetrakisphosphate <=> ADP + 1D-myo-Inositol 1,3,4,5,6-pentakisphosphate (R05801, EC 2.7.1.151). Catalysed by inositol-polyphosphate multikinase: 116936222.
- 1-Phosphatidyl-D-myo-inositol 4,5-bisphosphate => 1-Phosphatidyl-1D-myo-inositol 4-phosphate. 1-Phosphatidyl-D-myo-inositol 4,5-bisphosphate + H2O <=> 1-Phosphatidyl-1D-myo-inositol 4-phosphate + Orthophosphate (R04404, EC 3.1.3.36). Catalysed by inositol polyphosphate 5-phosphatase INPP5B/F: Ocrl (116932803); synaptojanin: 116925985, 116933689.
- 1-Phosphatidyl-1D-myo-inositol 4-phosphate => 1-Phosphatidyl-1D-myo-inositol 3,4-bisphosphate. ATP + 1-Phosphatidyl-1D-myo-inositol 4-phosphate <=> ADP + 1-Phosphatidyl-1D-myo-inositol 3,4-bisphosphate (R05795, EC 2.7.1.154). Catalysed by phosphatidylinositol-4-phosphate 3-kinase: Pi3K68D (116925062); phosphoinositide-3-kinase regulatory subunit alpha/beta/delta: 116919990, 116922034.
- 1-Phosphatidyl-1D-myo-inositol 3-phosphate => 1-Phosphatidyl-D-myo-inositol. 1-Phosphatidyl-1D-myo-inositol 3-phosphate + H2O <=> 1-Phosphatidyl-D-myo-inositol + Orthophosphate (R03363, EC 3.1.3.67). Catalysed by phosphatidylinositol-3,4,5-trisphosphate 3-phosphatase and dual-specificity protein phosphatase PTEN: 116929116.
- 1-Phosphatidyl-D-myo-inositol => 1-Phosphatidyl-1D-myo-inositol 3-phosphate. ATP + 1-Phosphatidyl-D-myo-inositol <=> ADP + 1-Phosphatidyl-1D-myo-inositol 3-phosphate (R03362, EC 2.7.1.137, 2.7.1.154). Catalysed by phosphatidylinositol 3-kinase: Pi3K59F (116925546); phosphatidylinositol-4-phosphate 3-kinase: Pi3K68D; phosphoinositide-3-kinase regulatory subunit alpha/beta/delta: 116919990, 116922034.
- 1-Phosphatidyl-1D-myo-inositol 3-phosphate => 1-Phosphatidyl-1D-myo-inositol 3,5-bisphosphate. ATP + 1-Phosphatidyl-1D-myo-inositol 3-phosphate <=> ADP + 1-Phosphatidyl-1D-myo-inositol 3,5-bisphosphate (R05802, EC 2.7.1.150). Catalysed by 1-phosphatidylinositol-3-phosphate 5-kinase: fab1 (116916316).
- 1-Phosphatidyl-1D-myo-inositol 3,5-bisphosphate => 1-Phosphatidyl-1D-myo-inositol 5-phosphate. 1-Phosphatidyl-1D-myo-inositol 3,5-bisphosphate + H2O <=> 1-Phosphatidyl-1D-myo-inositol 5-phosphate + Orthophosphate (R10928, EC 3.1.3.95). Catalysed by myotubularin-related protein 1/2: mtm (116930821); myotubularin-related protein 3/4: 116926686; myotubularin-related protein 6/7/8: Mtmr6 (116921196).
- 1-Phosphatidyl-1D-myo-inositol 5-phosphate => 1-Phosphatidyl-D-myo-inositol 4,5-bisphosphate. ATP + 1-Phosphatidyl-1D-myo-inositol 5-phosphate <=> ADP + 1-Phosphatidyl-D-myo-inositol 4,5-bisphosphate (R05803, EC 2.7.1.149). Catalysed by 1-phosphatidylinositol-5-phosphate 4-kinase: PIP4K (116935190).
- 1-Phosphatidyl-D-myo-inositol 4,5-bisphosphate => Phosphatidylinositol-3,4,5-trisphosphate. ATP + 1-Phosphatidyl-D-myo-inositol 4,5-bisphosphate <=> ADP + Phosphatidylinositol-3,4,5-trisphosphate (R04545, EC 2.7.1.153). Catalysed by phosphatidylinositol-4,5-bisphosphate 3-kinase catalytic subunit alpha/beta/delta: Pi3K92E (116918205), 116918206; phosphoinositide-3-kinase regulatory subunit alpha/beta/delta: 116919990, 116922034.
- Phosphatidylinositol-3,4,5-trisphosphate => 1-Phosphatidyl-D-myo-inositol 4,5-bisphosphate. Phosphatidylinositol-3,4,5-trisphosphate + H2O <=> 1-Phosphatidyl-D-myo-inositol 4,5-bisphosphate + Orthophosphate (R04513, EC 3.1.3.67). Catalysed by phosphatidylinositol-3,4,5-trisphosphate 3-phosphatase and dual-specificity protein phosphatase PTEN: 116929116.
- 1-Phosphatidyl-D-myo-inositol 4,5-bisphosphate => 1-Phosphatidyl-1D-myo-inositol 5-phosphate. 1-Phosphatidyl-D-myo-inositol 4,5-bisphosphate + H2O <=> 1-Phosphatidyl-1D-myo-inositol 5-phosphate + Orthophosphate (R08981, EC 3.1.3.78). Catalysed by phosphatidylinositol-4,5-bisphosphate 4-phosphatase: 116915446, 123469750.
- Phosphatidylinositol-3,4,5-trisphosphate => 1-Phosphatidyl-1D-myo-inositol 3,4-bisphosphate. Phosphatidylinositol-3,4,5-trisphosphate + H2O <=> 1-Phosphatidyl-1D-myo-inositol 3,4-bisphosphate + Orthophosphate (R09827, EC 3.1.3.36). Catalysed by inositol polyphosphate 5-phosphatase INPP5B/F: Ocrl; synaptojanin: 116925985, 116933689.
- 1-Phosphatidyl-1D-myo-inositol 4-phosphate => 1,2-Diacyl-sn-glycerol + 1D-myo-Inositol 1,4-bisphosphate. 1-Phosphatidyl-1D-myo-inositol 4-phosphate + H2O <=> 1D-myo-Inositol 1,4-bisphosphate + 1,2-Diacyl-sn-glycerol (R10952, EC 3.1.4.11). Catalysed by phosphatidylinositol phospholipase C, gamma-1: 116922163, 116931053, 123475793; phosphatidylinositol phospholipase C, delta: 116924765, 116929010, 123473652; phosphatidylinositol phospholipase C, beta: norpA, Plc21C; phosphatidylinositol phospholipase C, epsilon: 116915328.
- 1-Phosphatidyl-1D-myo-inositol 4-phosphate => 1-Phosphatidyl-D-myo-inositol. 1-Phosphatidyl-1D-myo-inositol 4-phosphate + H2O <=> 1-Phosphatidyl-D-myo-inositol + Orthophosphate (R11680, EC 3.1.3.-). Catalysed by phosphatidylinositol 4-phosphatase: Sac1 (116921210); phosphatidylinositol 4-phosphatase: sp3 (116917960).
- 1-Phosphatidyl-D-myo-inositol => 1-Phosphatidyl-1D-myo-inositol 5-phosphate. ATP + 1-Phosphatidyl-D-myo-inositol <=> ADP + 1-Phosphatidyl-1D-myo-inositol 5-phosphate (R10951, EC 2.7.1.150). Catalysed by 1-phosphatidylinositol-3-phosphate 5-kinase: fab1.

[Other genes on the map]
- 116936424: inositol monophosphatase 3 [K15759; EC 3.1.3.7]
- Itpr (116926731): LOW QUALITY PROTEIN: inositol 1,4,5-trisphosphate receptor [K04958]
- Pkc53E (116921975): protein kinase C, brain isozyme isoform X1 [K02677; EC 2.7.11.13]
